Organism: Phyllobacterium sophorae. Proteins placed by automatic annotation (unreviewed entries).

Sub-pathway: L-glutamate from L-proline
Step 2 of 2: L-glutamate gamma-semialdehyde dehydrogenase (EC 1.2.1.88); proline dehydrogenase (EC 1.5.5.2). Genes: CU103_11405 (A0A2P7BDJ5)
  L-glutamate 5-semialdehyde + NAD(+) + H2O = L-glutamate + NADH + 2 H(+) [RHEA:30235]
  L-proline + a quinone = (S)-1-pyrroline-5-carboxylate + a quinol + H(+) [RHEA:23784]

Pathway: L-proline degradation into L-glutamate (amino-acid degradation) in Phyllobacterium sophorae.
